A KEGG organism pathway
Organism: Paralcaligenes sp. KSB-10 (Prokaryotes > Bacteria > Betaproteobacteria > Paralcaligenes)
The steps and any description are KEGG's general ones. This genome's genes are matched to them by orthology.

## Reaction sequence 1
1. 3-Phospho-D-glycerate => 3-Phosphonooxypyruvate. 3-Phospho-D-glycerate + NAD+ <=> 3-Phosphonooxypyruvate + NADH + H+ (R01513, EC 1.1.1.95). Catalysed by D-3-phosphoglycerate dehydrogenase / 2-oxoglutarate reductase: serA (LSG25_11255), LSG25_13070, LSG25_14095, LSG25_17100, LSG25_17170, LSG25_02315, LSG25_04820, LSG25_04855.
2. 3-Phosphonooxypyruvate => O-Phospho-L-serine. O-Phospho-L-serine + 2-Oxoglutarate <=> 3-Phosphonooxypyruvate + L-Glutamate (R04173, EC 2.6.1.52). Catalysed by phosphoserine aminotransferase: serC (LSG25_04585).
3. O-Phospho-L-serine => L-Serine. O-Phospho-L-serine + H2O <=> L-Serine + Orthophosphate (R00582, EC 3.1.3.3). Catalysed by phosphoserine phosphatase: serB (LSG25_09715).

## Reaction sequence 2 (genes listed for only part of it)
1. Glycine => L-Serine. 5,10-Methylenetetrahydrofolate + Glycine + H2O <=> Tetrahydrofolate + L-Serine (R00945, EC 2.1.2.1). Catalysed by glycine hydroxymethyltransferase: LSG25_11765.
2. L-Serine => Hydroxypyruvate. L-Serine + Glyoxylate <=> Hydroxypyruvate + Glycine (R00588, EC 2.6.1.45). Catalysed by alanine-glyoxylate transaminase / serine-glyoxylate transaminase / serine-pyruvate transaminase: LSG25_05880.
3. Hydroxypyruvate => D-Glycerate. D-Glycerate + NAD+ <=> Hydroxypyruvate + NADH + H+ (R01388, EC 1.1.1.29). Catalysed by glycerate dehydrogenase: LSG25_02225.
4. D-Glycerate => 2-Phospho-D-glycerate. Reaction R08572. No gene is listed for this step.
5. 2-Phospho-D-glycerate <=> Phosphoenolpyruvate. 2-Phospho-D-glycerate <=> Phosphoenolpyruvate + H2O (R00658, EC 4.2.1.11). Catalysed by enolase 1/2/3: eno (LSG25_06285).
6. Phosphoenolpyruvate => Oxaloacetate. Orthophosphate + Oxaloacetate <=> H2O + Phosphoenolpyruvate + CO2 (R00345, EC 4.1.1.31). Catalysed by phosphoenolpyruvate carboxylase: ppc (LSG25_18585).
7. Oxaloacetate => (S)-Malate. (S)-Malate + NAD+ <=> Oxaloacetate + NADH + H+ (R00342, EC 1.1.1.37). Catalysed by malate dehydrogenase: LSG25_09100.
8. (S)-Malate => L-Malyl-CoA. Reaction R01256. No gene is listed for this step.
9. L-Malyl-CoA => Glyoxylate. Reaction R00473. No gene is listed for this step.
10. Glyoxylate => Glycine. Reaction R00588 (LSG25_05880), as in step 2 of reaction sequence 2.

## Reaction sequence 3 (genes listed for only part of it)
1. Phosphoenolpyruvate => (2R)-O-Phospho-3-sulfolactate. (2R)-O-Phospho-3-sulfolactate <=> Sulfite + Phosphoenolpyruvate (R07476, EC 4.4.1.19). Catalysed by phosphosulfolactate synthase: LSG25_12670.
2. (2R)-O-Phospho-3-sulfolactate => (2R)-3-Sulfolactate. (2R)-O-Phospho-3-sulfolactate + H2O <=> (2R)-3-Sulfolactate + Orthophosphate (R05789, EC 3.1.3.71). Catalysed by 2-phosphosulfolactate phosphatase: LSG25_00335.
3. (2R)-3-Sulfolactate => 3-Sulfopyruvate. (2R)-3-Sulfolactate + NAD+ <=> 3-Sulfopyruvate + NADH + H+ (R07136, EC 1.1.1.37). Catalysed by malate dehydrogenase: LSG25_09100.
4. 3-Sulfopyruvate => Sulfoacetaldehyde. Reaction R05774. No gene is listed for this step.
5. Sulfoacetaldehyde => Coenzyme M. Reaction R09153. No gene is listed for this step.

## Reaction sequence 4 (genes listed for only part of it)
1. Formaldehyde => Glycerone. Reaction R01440. No gene is listed for this step.
2. Glycerone => Glycerone phosphate. Reaction R01011. No gene is listed for this step.
3. Glycerone phosphate <=> D-Fructose 1,6-bisphosphate. D-Fructose 1,6-bisphosphate <=> Glycerone phosphate + D-Glyceraldehyde 3-phosphate (R01068, EC 4.1.2.13). Catalysed by fructose-bisphosphate aldolase, class II: fba (LSG25_10685).
4. D-Fructose 1,6-bisphosphate => D-Fructose 6-phosphate. D-Fructose 1,6-bisphosphate + H2O <=> D-Fructose 6-phosphate + Orthophosphate (R00762, EC 3.1.3.11). Catalysed by fructose-1,6-bisphosphatase I: LSG25_00165.

## Further reactions
  Acetyl phosphate <=> Acetyl-CoA. Acetyl-CoA + Orthophosphate <=> CoA + Acetyl phosphate (R00230, EC 2.3.1.8). Catalysed by phosphate acetyltransferase: pta (LSG25_08800).
  Acetate <=> Acetyl-CoA. ATP + Acetate + CoA <=> AMP + Diphosphate + Acetyl-CoA (R00235, EC 6.2.1.1). Catalysed by acetyl-CoA synthetase: LSG25_06235, acs (LSG25_06345), LSG25_04915.
  L-Serine => 5,10-Methylenetetrahydromethanopterin. L-Serine + 5,6,7,8-Tetrahydromethanopterin <=> 5,10-Methylenetetrahydromethanopterin + Glycine + H2O (R09099, EC 2.1.2.1). Catalysed by glycine hydroxymethyltransferase: LSG25_11765.
  2-Phospho-D-glycerate <=> 3-Phospho-D-glycerate (R01518, EC 5.4.2.11). Catalysed by 2,3-bisphosphoglycerate-dependent phosphoglycerate mutase: gpmA (LSG25_12425).
  Formate => CO2. Formate + NAD+ <=> H+ + CO2 + NADH (R00519, EC 1.17.1.9). Catalysed by formate dehydrogenase major subunit: fdhF (LSG25_11160); formate dehydrogenase iron-sulfur subunit: LSG25_11155; formate dehydrogenase subunit delta: LSG25_11170; formate dehydrogenase subunit gamma: LSG25_11150.
  Pyruvate => Phosphoenolpyruvate. ATP + Pyruvate + H2O <=> AMP + Phosphoenolpyruvate + Orthophosphate (R00199, EC 2.7.9.2). Catalysed by pyruvate, water dikinase: ppsA (LSG25_02945).
  Formaldehyde <=> S-(Hydroxymethyl)glutathione. Glutathione + Formaldehyde <=> S-(Hydroxymethyl)glutathione (R06982, EC 4.4.1.22). Catalysed by S-(hydroxymethyl)glutathione synthase: gfa (LSG25_15680).
  S-(Hydroxymethyl)glutathione => S-Formylglutathione. S-(Hydroxymethyl)glutathione + NAD+ <=> S-Formylglutathione + NADH + H+ (R06983, EC 1.1.1.284). Catalysed by S-(hydroxymethyl)glutathione dehydrogenase / alcohol dehydrogenase: LSG25_14605.
  S-Formylglutathione => Formate. S-Formylglutathione + H2O <=> Formate + Glutathione (R00527, EC 3.1.2.12). Catalysed by S-formylglutathione hydrolase: fghA (LSG25_14600).
  N-Methyl-L-glutamate => Formaldehyde. N-Methyl-L-glutamate + Acceptor + H2O <=> L-Glutamate + Formaldehyde + Reduced acceptor (R00609, EC 1.5.99.5). Catalysed by methylglutamate dehydrogenase subunit A: LSG25_10945; methylglutamate dehydrogenase subunit B: LSG25_10940; methylglutamate dehydrogenase subunit C: LSG25_10935; methylglutamate dehydrogenase subunit D: LSG25_10930.

This pathway is Methane metabolism - Paralcaligenes sp. KSB-10.
KEGG pathway park00680
Class: Metabolism > Energy metabolism

## Modules complete in this genome
  Serine biosynthesis, glycerate-3P => serine (M00020)
